Organism: Daucus carota
Source: MapMan bin assignment (PLAZA 5.0)

Genes assigned to this bin (1):
- DCAR_015647

MapMan bin: RNA biosynthesis > RNA polymerase II-dependent transcription > transcription co-activation > SAGA complex > DUB histone deubiquitinating module > component SGF11
Identifier: 15.3.4.3.2.1
Parent bin: RNA biosynthesis > RNA polymerase II-dependent transcription > transcription co-activation > SAGA complex > DUB histone deubiquitinating module
